Organism: Tarenaya hassleriana
Source: MapMan bin assignment (PLAZA 5.0)

Genes assigned to this bin (1):
- THA.LOC104820981

MapMan bin: Protein biosynthesis > ribosome biogenesis > small ribosomal subunit (SSU) > SSU processome > pre-40S ribosomal subunit nuclear assembly > MPP10 module > assembly factor (Imp3)
Identifier: 17.1.3.2.1.1.1
Parent bin: Protein biosynthesis > ribosome biogenesis > small ribosomal subunit (SSU) > SSU processome > pre-40S ribosomal subunit nuclear assembly > MPP10 module
